# RNA processing > organelle machinery > RNA modification > C-to-U RNA editing > PPR-type RNA editing factor activities > RNA editing factor (MEF22)

Organism: Quercus lobata
Source: MapMan bin assignment (PLAZA 5.0)

Genes assigned to this bin (1):
- MEF22 (mitochondrial editing factor 22)

Identifier: 16.11.3.3.4.17
Parent bin: RNA processing > organelle machinery > RNA modification > C-to-U RNA editing > PPR-type RNA editing factor activities
